Organism: Glycine max
Source: MapMan bin assignment (PLAZA 5.0)

Genes assigned to this bin (132):
LOC100786714, LOC100792641, LOC100792281, LOC100810120, LOC100784734, LOC100811114, LOC100791805, LOC100793109, LOC100794437, LOC100781969, Glyma.10G187400, LOC100805667, LOC100811147, LOC100804032, LOC100810649, LOC100816384, LOC100782551, LOC100806247, LOC100803545, LOC100804932, LOC100811984, LOC100809587, LOC100814600, Glyma.17G142402, LOC100776221,
LOC100775669, Glyma.04G250700, LOC100814137, Glyma.06G197900, LOC100798686, LOC100790743, Glyma.18G187400, LOC100796986, LOC100527877, Glyma.03G102300, LOC100782835, LOC102665912, LOC100785273, LOC100815160, LOC100802053, LOC100820569, LOC100813274, LOC102668993, Glyma.18G187466, LOC100787738, LOC100804390, LOC100798755, LOC100804258, LOC100808275, LOC100811686,
LOC100793545, LOC100783291, LOC102666928, LOC100816194, LOC100795244, LOC100812601, LOC100816715, LOC100793730, LOC100806461, LOC100775854, LOC100783910, LOC100803670, LOC100802059, LOC100798142, LOC100790386, LOC100794199, LOC100781298, LOC100782136, LOC100814597, Glyma.15G245200, LOC100796336, LOC112999615, Glyma.02G174200, LOC100811617, LOC100793168,
LOC100792395, LOC100809051, Glyma.01G154600, LOC100812331, LOC100786326, LOC100782997, LOC100808282, Glyma.15G013351, Glyma.17G091900, LOC100792109, LOC100817369, LOC100801438, LOC100813408, LOC100811613, Glyma.01G170502, LOC100776215, LOC100813852, LOC100305655, LOC100803495, LOC100787839, Glyma.08G076600, LOC102668139, LOC100804359, LOC100783337, LOC100800562,
LOC100808825, LOC100783368, LOC100801512, Glyma.20G082600, LOC100813873, LOC100777050, Glyma.12G156966, LOC102661182, LOC100780316, LOC100798379, LOC100812537, LOC100781718, LOC100500595, LOC100804233, LOC100807866, LOC100788378, LOC100778277, LOC100791663, Glyma.14G103900, LOC121173882, LOC100809182, LOC100812238, LOC100813812, LOC100814921, LOC100777641,
LOC100799947, LOC100793192, LOC100789540, LOC102659936, LOC100806765, LOC100804562, LOC100807495

MapMan bin: Solute transport > carrier-mediated transport > DMT superfamily > solute transporter (UmamiT)
Identifier: 24.2.1.5
Parent bin: Solute transport > carrier-mediated transport > DMT superfamily
